NADH dehydrogenase in Phormidium yuhuli AB48

Genome GCF_023983615.1 (Cyanobacteriota); 14 of 15 orthologous groups present.

- NuoB, NADH:ubiquinone oxidoreductase 20 kD subunit (chain B) or related Fe-S oxidoreductase (COG0377; EC 7.1.1.2): NEA10_RS04635 (WP_252664095.1, 245 aa)
- NuoD, NADH:ubiquinone oxidoreductase 49 kD subunit (chain D) (COG0649; EC 7.1.1.2): NEA10_RS00325 (WP_252663255.1, 394 aa)
- NuoK, NADH:ubiquinone oxidoreductase subunit 11 or 4L (chain K) (COG0713; EC 7.1.1.2): NEA10_RS05775 (WP_068789675.1, 102 aa)
- NuoA, NADH:ubiquinone oxidoreductase subunit 3 (chain A) (COG0838; EC 7.1.1.2): NEA10_RS04640 (WP_252664096.1, 120 aa)
- NuoJ, NADH:ubiquinone oxidoreductase subunit 6 (chain J) (COG0839; EC 7.1.1.2): NEA10_RS05770 (WP_252664302.1, 204 aa)
- NuoC, NADH:ubiquinone oxidoreductase 27 kD subunit (chain C) (COG0852; EC 7.1.1.2): NEA10_RS04630 (WP_252664094.1, 179 aa)
- NuoH, NADH:ubiquinone oxidoreductase subunit 1 (chain H) (COG1005; EC 7.1.1.2): NEA10_RS05760 (WP_252664300.1, 372 aa)
- NuoN, NADH:ubiquinone oxidoreductase subunit 2 (chain N) (COG1007; EC 7.1.1.2): NEA10_RS07235 (WP_252664656.1, 518 aa)
- NuoM, NADH:ubiquinone oxidoreductase subunit 4 (chain M) (COG1008; EC 7.1.1.2): NEA10_RS07275 (WP_252664664.1, 504 aa), NEA10_RS08595 (WP_252664910.1, 509 aa), NEA10_RS10995 (WP_252659876.1, 526 aa), NEA10_RS11055 (WP_252659900.1, 541 aa)
- NuoL, Membrane H+-translocase/NADH:ubiquinone oxidoreductase subunit 5 (chain L)/Multisubunit Na+/H+ antiporter, MnhA subunit (COG1009; EC 7.1.1.2): NEA10_RS07280 (WP_252664665.1, 618 aa), NEA10_RS08590 (WP_252664908.1, 614 aa), NEA10_RS10990 (WP_252659866.1, 666 aa)
- NuoG, NADH dehydrogenase/NADH:ubiquinone oxidoreductase 75 kD subunit (chain G) (COG1034; EC 7.1.1.2): NEA10_RS05435 (WP_252664241.1, 238 aa), NEA10_RS16805 (WP_252662505.1, 78 aa)
- NuoI, Formate hydrogenlyase subunit 6/NADH:ubiquinone oxidoreductase 23 kD subunit (chain I) (COG1143; EC 7.1.1.2): NEA10_RS01090 (WP_252663394.1, 75 aa), NEA10_RS05765 (WP_252664301.1, 209 aa), NEA10_RS13950 (WP_252661384.1, 134 aa)
- NuoF, NADH:ubiquinone oxidoreductase, NADH-binding 51 kD subunit (chain F) (COG1894; EC 7.1.1.2): NEA10_RS05440 (WP_252664242.1, 546 aa)
- NuoE, NADH:ubiquinone oxidoreductase 24 kD subunit (chain E) (COG1905; EC 7.1.1.2): NEA10_RS05420 (WP_252664238.1, 94 aa), NEA10_RS05440 (WP_252664242.1, 546 aa), NEA10_RS05445 (WP_309494682.1, 224 aa)
Not found in this genome: NDUFA12 (COG3761)
